# Methane metabolism - Methanochimaera problematica
KEGG pathway mefw00680
Organism: Methanochimaera problematica (Prokaryotes > Archaea > Methanobacteriota > Methanochimaera)
Derived from the reference map by orthology, which does not show that the pathway is active here.
Only part of this genome's gene assignments is listed here.
Class: Metabolism > Energy metabolism

## Methanogenesis, CO2 => methane (module M00567, complete in this genome)
1) CO2 => Formylmethanofuran. Formylmethanofuran + 2 Oxidized ferredoxin + H2O <=> Methanofuran + 2 Reduced ferredoxin + CO2 + 2 H+ (R03015, EC 1.2.7.12). Catalysed by formylmethanofuran dehydrogenase subunit A: F1737_00685, F1737_00700; formylmethanofuran dehydrogenase subunit B: F1737_00680, F1737_00705; formylmethanofuran dehydrogenase subunit C: F1737_00690, F1737_00695; formylmethanofuran dehydrogenase subunit D: F1737_00675, F1737_00710; formylmethanofuran dehydrogenase subunit E: F1737_01970, F1737_05110.
2) Formylmethanofuran => 5-Formyl-5,6,7,8-tetrahydromethanopterin. Formylmethanofuran + 5,6,7,8-Tetrahydromethanopterin <=> Methanofuran + 5-Formyl-5,6,7,8-tetrahydromethanopterin (R03390, EC 2.3.1.101). Catalysed by formylmethanofuran--tetrahydromethanopterin N-formyltransferase: fhcD (F1737_00640), fhcD (F1737_05040).
3) 5-Formyl-5,6,7,8-tetrahydromethanopterin <=> 5,10-Methenyltetrahydromethanopterin. 5,10-Methenyltetrahydromethanopterin + H2O <=> 5-Formyl-5,6,7,8-tetrahydromethanopterin + H+ (R03464, EC 3.5.4.27). Catalysed by methenyltetrahydromethanopterin cyclohydrolase: mch (F1737_10680).
4) 5,10-Methenyltetrahydromethanopterin => 5,10-Methylenetetrahydromethanopterin. 5,10-Methylenetetrahydromethanopterin + Coenzyme F420 + H+ <=> 5,10-Methenyltetrahydromethanopterin + Reduced coenzyme F420 (R04456, EC 1.5.98.1). Catalysed by methylenetetrahydromethanopterin dehydrogenase: F1737_01875.
5) 5,10-Methylenetetrahydromethanopterin => 5-Methyl-5,6,7,8-tetrahydromethanopterin. 5,10-Methylenetetrahydromethanopterin + Reduced coenzyme F420 <=> 5-Methyl-5,6,7,8-tetrahydromethanopterin + Coenzyme F420 (R04464, EC 1.5.98.2). Catalysed by 5,10-methylenetetrahydromethanopterin reductase: F1737_01895.
6) 5-Methyl-5,6,7,8-tetrahydromethanopterin + Coenzyme M <=> 2-(Methylthio)ethanesulfonate. 5-Methyl-5,6,7,8-tetrahydromethanopterin + Coenzyme M + 2 Sodium cation(side 1) <=> 5,6,7,8-Tetrahydromethanopterin + 2-(Methylthio)ethanesulfonate + 2 Sodium cation(side 2) (R04347, EC 7.2.1.4). Catalysed by tetrahydromethanopterin S-methyltransferase subunit A: F1737_00925, mtrA (F1737_00935); tetrahydromethanopterin S-methyltransferase subunit B: mtrB (F1737_00920); tetrahydromethanopterin S-methyltransferase subunit C: F1737_00915; tetrahydromethanopterin S-methyltransferase subunit D: F1737_00910; tetrahydromethanopterin S-methyltransferase subunit E: F1737_00905; tetrahydromethanopterin S-methyltransferase subunit F: F1737_00930; tetrahydromethanopterin S-methyltransferase subunit H: F1737_00940.
7) 2-(Methylthio)ethanesulfonate + Coenzyme B => Methane + Coenzyme M 7-mercaptoheptanoylthreonine-phosphate heterodisulfide. Coenzyme B + 2-(Methylthio)ethanesulfonate <=> Coenzyme M 7-mercaptoheptanoylthreonine-phosphate heterodisulfide + Methane (R04541, EC 2.8.4.1). Catalysed by methyl-coenzyme M reductase alpha subunit: mcrA (F1737_00900); methyl-coenzyme M reductase beta subunit: mcrB (F1737_00880); methyl-coenzyme M reductase gamma subunit: mcrG (F1737_00895).
8) Coenzyme M 7-mercaptoheptanoylthreonine-phosphate heterodisulfide => Coenzyme B + Coenzyme M. Coenzyme B + Coenzyme M + 2 Oxidized ferredoxin <=> Coenzyme M 7-mercaptoheptanoylthreonine-phosphate heterodisulfide + 2 Reduced ferredoxin + 2 H+ (R11931, EC 1.8.7.3). Catalysed by heterodisulfide reductase subunit A2: F1737_00665, F1737_06730; heterodisulfide reductase subunit B2: hdrB (F1737_00660); heterodisulfide reductase subunit C2: hdrC (F1737_00655). Alternatively: Coenzyme B + Coenzyme M + 2 Coenzyme F420 + 2 Reduced ferredoxin + 2 H+ <=> Coenzyme M 7-mercaptoheptanoylthreonine-phosphate heterodisulfide + 2 Reduced coenzyme F420 + 2 Oxidized ferredoxin (R11928, EC 1.8.98.4). Catalysed by heterodisulfide reductase subunit A2: F1737_00665, F1737_06730; heterodisulfide reductase subunit B2: hdrB; heterodisulfide reductase subunit C2: hdrC. Alternatively: Coenzyme B + Coenzyme M + 2 Reduced ferredoxin + 2 H+ <=> Coenzyme M 7-mercaptoheptanoylthreonine-phosphate heterodisulfide + 2 Oxidized ferredoxin + 2 Hydrogen (R11943, EC 1.8.98.5). Catalysed by heterodisulfide reductase subunit A2: F1737_00665, F1737_06730; heterodisulfide reductase subunit B2: hdrB; heterodisulfide reductase subunit C2: hdrC; F420-non-reducing hydrogenase large subunit: F1737_11000; F420-non-reducing hydrogenase iron-sulfur subunit: F1737_00670; F420-non-reducing hydrogenase small subunit: F1737_10995. Alternatively: Coenzyme B + Coenzyme M + 2 Reduced ferredoxin + 2 CO2 + 2 H+ <=> Coenzyme M 7-mercaptoheptanoylthreonine-phosphate heterodisulfide + 2 Oxidized ferredoxin + 2 Formate (R11944, EC 1.8.98.6). Catalysed by formate dehydrogenase (coenzyme F420) beta subunit: F1737_05525, F1737_05550; heterodisulfide reductase subunit A2: F1737_00665, F1737_06730; heterodisulfide reductase subunit B2: hdrB; heterodisulfide reductase subunit C2: hdrC; F420-non-reducing hydrogenase iron-sulfur subunit: F1737_00670; formate dehydrogenase (coenzyme F420) alpha subunit: F1737_05530, F1737_05555.

## 2-Oxocarboxylic acid chain extension, 2-oxoglutarate => 2-oxoadipate => 2-oxopimelate => 2-oxosuberate (module M00608, complete in this genome)
1) 2-Oxoglutarate + Acetyl-CoA => (R)-2-Hydroxybutane-1,2,4-tricarboxylate. Acetyl-CoA + H2O + 2-Oxoglutarate <=> (R)-2-Hydroxybutane-1,2,4-tricarboxylate + CoA (R00271, EC 2.3.3.14). Catalysed by methanogen homocitrate synthase: aksA (F1737_00615).
2) (R)-2-Hydroxybutane-1,2,4-tricarboxylate => (Z)-But-1-ene-1,2,4-tricarboxylate. (R)-2-Hydroxybutane-1,2,4-tricarboxylate <=> (Z)-But-1-ene-1,2,4-tricarboxylate + H2O (R03444, EC 4.2.1.114). Catalysed by methanogen homoaconitase large subunit: F1737_00610; methanogen homoaconitase small subunit: F1737_00605.
3) (Z)-But-1-ene-1,2,4-tricarboxylate => Homoisocitrate. Homoisocitrate <=> (Z)-But-1-ene-1,2,4-tricarboxylate + H2O (R04371, EC 4.2.1.114). Catalysed by methanogen homoaconitase large subunit: F1737_00610; methanogen homoaconitase small subunit: F1737_00605.
- Alternative to steps 2-3: (R)-2-Hydroxybutane-1,2,4-tricarboxylate <=> Homoisocitrate (R09720, EC 4.2.1.114). Catalysed by methanogen homoaconitase large subunit: F1737_00610; methanogen homoaconitase small subunit: F1737_00605.
4) Homoisocitrate => 2-Oxoadipate. Homoisocitrate + NAD+ <=> 2-Oxoadipate + CO2 + NADH + H+ (R01934, EC 1.1.1.87). Catalysed by methanogen homoisocitrate dehydrogenase: F1737_00595.
5) 2-Oxoadipate + Acetyl-CoA => (R)-(Homo)2-citrate. 2-Oxoadipate + Acetyl-CoA + H2O <=> (R)-(Homo)2-citrate + CoA (R08331, EC 2.3.3.-). Catalysed by methanogen homocitrate synthase: aksA.
6) (R)-(Homo)2-citrate => cis-(Homo)2-aconitate. (R)-(Homo)2-citrate <=> cis-(Homo)2-aconitate + H2O (R10392, EC 4.2.1.114). Catalysed by methanogen homoaconitase large subunit: F1737_00610; methanogen homoaconitase small subunit: F1737_00605.
7) cis-(Homo)2-aconitate => (-)-threo-Iso(homo)2-citrate. cis-(Homo)2-aconitate + H2O <=> (-)-threo-Iso(homo)2-citrate (R10393, EC 4.2.1.114). Catalysed by methanogen homoaconitase large subunit: F1737_00610; methanogen homoaconitase small subunit: F1737_00605.
- Alternative to steps 6-7: (R)-(Homo)2-citrate <=> (-)-threo-Iso(homo)2-citrate (R10391, EC 4.2.1.114). Catalysed by methanogen homoaconitase large subunit: F1737_00610; methanogen homoaconitase small subunit: F1737_00605.
8) (-)-threo-Iso(homo)2-citrate => 2-Oxopimelate. (-)-threo-Iso(homo)2-citrate + NAD+ <=> 2-Oxopimelate + CO2 + NADH + H+ (R08214, EC 1.1.1.-). Catalysed by methanogen homoisocitrate dehydrogenase: F1737_00595.
9) 2-Oxopimelate + Acetyl-CoA => (R)-(Homo)3-citrate. 2-Oxopimelate + Acetyl-CoA + H2O <=> (R)-(Homo)3-citrate + CoA (R08332, EC 2.3.3.-). Catalysed by methanogen homocitrate synthase: aksA.
10) (R)-(Homo)3-citrate => cis-(Homo)3-aconitate. (R)-(Homo)3-citrate <=> cis-(Homo)3-aconitate + H2O (R10395, EC 4.2.1.114). Catalysed by methanogen homoaconitase large subunit: F1737_00610; methanogen homoaconitase small subunit: F1737_00605.
11) cis-(Homo)3-aconitate => (-)-threo-Iso(homo)3-citrate. cis-(Homo)3-aconitate + H2O <=> (-)-threo-Iso(homo)3-citrate (R10396, EC 4.2.1.114). Catalysed by methanogen homoaconitase large subunit: F1737_00610; methanogen homoaconitase small subunit: F1737_00605.
- Alternative to steps 10-11: (R)-(Homo)3-citrate <=> (-)-threo-Iso(homo)3-citrate (R10394, EC 4.2.1.114). Catalysed by methanogen homoaconitase large subunit: F1737_00610; methanogen homoaconitase small subunit: F1737_00605.
12) (-)-threo-Iso(homo)3-citrate => 2-Oxosuberate. (-)-threo-Iso(homo)3-citrate + NAD+ <=> 2-Oxosuberate + CO2 + NADH + H+ (R08215, EC 1.1.1.-). Catalysed by methanogen homoisocitrate dehydrogenase: F1737_00595.

## F420 biosynthesis, archaea (module M00378, complete in this genome)
1) 5-Amino-6-(1-D-ribitylamino)uracil => 5-Amino-5-(4-hydroxybenzyl)-6-(D-ribitylimino)-5,6-dihydrouracil. 5-Amino-6-(1-D-ribitylamino)uracil + L-Tyrosine + S-Adenosyl-L-methionine <=> 5-Amino-5-(4-hydroxybenzyl)-6-(D-ribitylimino)-5,6-dihydrouracil + Iminoglycine + L-Methionine + 5'-Deoxyadenosine (R12161, EC 2.5.1.147). Catalysed by 5-amino-6-(D-ribitylamino)uracil---L-tyrosine 4-hydroxyphenyl transferase: cofH (F1737_09415).
2) 5-Amino-5-(4-hydroxybenzyl)-6-(D-ribitylimino)-5,6-dihydrouracil => 7,8-Didemethyl-8-hydroxy-5-deazariboflavin. 5-Amino-5-(4-hydroxybenzyl)-6-(D-ribitylimino)-5,6-dihydrouracil + S-Adenosyl-L-methionine <=> 7,8-Didemethyl-8-hydroxy-5-deazariboflavin + Ammonia + L-Methionine + 5'-Deoxyadenosine (R12162, EC 4.3.1.32). Catalysed by 7,8-didemethyl-8-hydroxy-5-deazariboflavin synthase: cofG (F1737_07500).
3) New starting compound: (2S)-2-Phospholactate => (2S)-Lactyl-2-diphospho-5'-guanosine. (2S)-2-Phospholactate + GTP <=> (2S)-Lactyl-2-diphospho-5'-guanosine + Diphosphate (R09397, EC 2.7.7.68). Catalysed by 2-phospho-L-lactate/phosphoenolpyruvate guanylyltransferase: cofC (F1737_07475).
4) (2S)-Lactyl-2-diphospho-5'-guanosine + 7,8-Didemethyl-8-hydroxy-5-deazariboflavin => Coenzyme F420-0. 7,8-Didemethyl-8-hydroxy-5-deazariboflavin + (2S)-Lactyl-2-diphospho-5'-guanosine <=> Coenzyme F420-0 + GMP (R09398, EC 2.7.8.28). Catalysed by LPPG:FO 2-phospho-L-lactate transferase: F1737_02980, F1737_02990.
5) Coenzyme F420-0 => Coenzyme F420-1. Coenzyme F420-0 + GTP + L-Glutamate <=> Coenzyme F420-1 + GDP + Orthophosphate (R09399, EC 6.3.2.31). Catalysed by coenzyme F420-0:L-glutamate ligase / coenzyme F420-1:gamma-L-glutamate ligase: F1737_04190.
6) Coenzyme F420-1 => Coenzyme F420. Coenzyme F420-1 + GTP + L-Glutamate <=> Coenzyme F420 + GDP + Orthophosphate (R09400, EC 6.3.2.34). Catalysed by coenzyme F420-0:L-glutamate ligase / coenzyme F420-1:gamma-L-glutamate ligase: F1737_04190.

## Methanofuran biosynthesis (module M00935, partly present)
1) D-Glyceraldehyde 3-phosphate => (5-Formylfuran-3-yl)methyl phosphate. (5-Formylfuran-3-yl)methyl phosphate + Orthophosphate + 2 H2O <=> 2 D-Glyceraldehyde 3-phosphate (R10935, EC 4.2.3.153). Catalysed by (5-formylfuran-3-yl)methyl phosphate synthase: F1737_01330.
2) (5-Formylfuran-3-yl)methyl phosphate => [5-(Aminomethyl)furan-3-yl]methyl phosphate. Reaction R11038.
3) [5-(Aminomethyl)furan-3-yl]methyl phosphate => [5-(Aminomethyl)furan-3-yl]methyl diphosphate. [5-(Aminomethyl)furan-3-yl]methyl phosphate + ATP <=> [5-(Aminomethyl)furan-3-yl]methyl diphosphate + ADP (R11039, EC 2.7.4.31). Catalysed by 5-(aminomethyl)-3-furanmethanol phosphate kinase: F1737_10205.
4) New starting compound: L-Tyrosine => Tyramine. L-Tyrosine <=> Tyramine + CO2 (R00736, EC 4.1.1.25). Catalysed by tyrosine decarboxylase / aspartate 1-decarboxylase: mfnA (F1737_09315).
5) Tyramine => gamma-Glutamyltyramine. ATP + Tyramine + L-Glutamate <=> ADP + Orthophosphate + gamma-Glutamyltyramine (R10902, EC 6.3.4.24). Catalysed by tyramine---L-glutamate ligase: F1737_05575.
6) [5-(Aminomethyl)furan-3-yl]methyl diphosphate + gamma-Glutamyltyramine => (4-{4-[2-(gamma-L-Glutamylamino)ethyl]phenoxymethyl}furan-2-yl)methanamine. [5-(Aminomethyl)furan-3-yl]methyl diphosphate + gamma-Glutamyltyramine <=> (4-{4-[2-(gamma-L-Glutamylamino)ethyl]phenoxymethyl}furan-2-yl)methanamine + Diphosphate (R11040, EC 2.5.1.131). Catalysed by (4-(4-[2-(gamma-L-glutamylamino)ethyl]phenoxymethyl)furan-2-yl)methanamine synthase: F1737_05570.

## Further reactions
- Glycine => L-Serine. 5,10-Methylenetetrahydrofolate + Glycine + H2O <=> Tetrahydrofolate + L-Serine (R00945, EC 2.1.2.1). Catalysed by glycine hydroxymethyltransferase: F1737_07455.
- 2-Phospho-D-glycerate <=> Phosphoenolpyruvate. 2-Phospho-D-glycerate <=> Phosphoenolpyruvate + H2O (R00658, EC 4.2.1.11). Catalysed by enolase 1/2/3: F1737_07725.
- Phosphoenolpyruvate => Oxaloacetate. Orthophosphate + Oxaloacetate <=> H2O + Phosphoenolpyruvate + CO2 (R00345, EC 4.1.1.31). Catalysed by phosphoenolpyruvate carboxylase: F1737_07405.
- Oxaloacetate => (S)-Malate. (S)-Malate + NAD+ <=> Oxaloacetate + NADH + H+ (R00342, EC 1.1.1.37). Catalysed by malate dehydrogenase: F1737_02790, F1737_10220.
- Acetate <=> Acetyl-CoA. ATP + Acetate + CoA <=> AMP + Diphosphate + Acetyl-CoA (R00235, EC 6.2.1.1). Catalysed by acetyl-CoA synthetase: acs (F1737_00285), F1737_06195, F1737_06200.
- (2R)-3-Sulfolactate => 3-Sulfopyruvate. (2R)-3-Sulfolactate + NAD+ <=> 3-Sulfopyruvate + NADH + H+ (R07136, EC 1.1.1.37). Catalysed by malate dehydrogenase: F1737_02790, F1737_10220.
- 3-Sulfopyruvate => Sulfoacetaldehyde. 3-Sulfopyruvate <=> Sulfoacetaldehyde + CO2 (R05774, EC 4.1.1.79). Catalysed by sulfopyruvate decarboxylase: comE (F1737_09695).
- Sulfoacetaldehyde => Coenzyme M. [Protein]-S-sulfanyl-L-cysteine + Sulfoacetaldehyde + 4 Reduced ferredoxin + 4 H+ <=> [Protein]-L-cysteine + Coenzyme M + 4 Oxidized ferredoxin (R09153, EC 2.8.1.17). Catalysed by sulfoacetaldehyde sulfurtransferase: F1737_09685.
- Glycerone phosphate <=> D-Fructose 1,6-bisphosphate. D-Fructose 1,6-bisphosphate <=> Glycerone phosphate + D-Glyceraldehyde 3-phosphate (R01068, EC 4.1.2.13). Catalysed by fructose-bisphosphate aldolase / 6-deoxy-5-ketofructose 1-phosphate synthase: F1737_04070; fructose-bisphosphate aldolase / 2-amino-3,7-dideoxy-D-threo-hept-6-ulosonate synthase: F1737_11240, F1737_11245.
- D-Fructose 1,6-bisphosphate => D-Fructose 6-phosphate. D-Fructose 1,6-bisphosphate + H2O <=> D-Fructose 6-phosphate + Orthophosphate (R00762, EC 3.1.3.11). Catalysed by fructose-1,6-bisphosphatase I: F1737_04800.
- D-Ribulose 5-phosphate + Formaldehyde <=> D-arabino-Hex-3-ulose 6-phosphate (R05338, EC 4.1.2.43). Catalysed by bifunctional enzyme Fae/Hps: F1737_07005; 3-hexulose-6-phosphate synthase / 6-phospho-3-hexuloisomerase: F1737_07655.
- D-arabino-Hex-3-ulose 6-phosphate <=> D-Fructose 6-phosphate (R05339, EC 5.3.1.27). Catalysed by 6-phospho-3-hexuloisomerase: hxlB (F1737_05215), hxlB (F1737_10235); 3-hexulose-6-phosphate synthase / 6-phospho-3-hexuloisomerase: F1737_07655.
- 3-Phospho-D-glycerate => 3-Phosphonooxypyruvate. 3-Phospho-D-glycerate + NAD+ <=> 3-Phosphonooxypyruvate + NADH + H+ (R01513, EC 1.1.1.95). Catalysed by D-3-phosphoglycerate dehydrogenase / 2-oxoglutarate reductase: F1737_09305.
- CO2 <=> CO. CO + H2O + 2 Oxidized ferredoxin <=> CO2 + 2 Reduced ferredoxin + 2 H+ (R07157, EC 1.2.7.4). Catalysed by anaerobic carbon-monoxide dehydrogenase catalytic subunit: cooS (F1737_05325), cooS (F1737_06810).
- L-Serine => 5,10-Methylenetetrahydromethanopterin. L-Serine + 5,6,7,8-Tetrahydromethanopterin <=> 5,10-Methylenetetrahydromethanopterin + Glycine + H2O (R09099, EC 2.1.2.1). Catalysed by glycine hydroxymethyltransferase: F1737_07455.
- 2-Phospho-D-glycerate <=> 3-Phospho-D-glycerate (R01518, EC 5.4.2.11, 5.4.2.12). Catalysed by 2,3-bisphosphoglycerate-dependent phosphoglycerate mutase: gpmA (F1737_10910); 2,3-bisphosphoglycerate-independent phosphoglycerate mutase: F1737_10670.
- Phosphoenolpyruvate => Enolpyruvoyl-2-diphospho-5'-guanosine. Phosphoenolpyruvate + GTP <=> Enolpyruvoyl-2-diphospho-5'-guanosine + Diphosphate (R12646, EC 2.7.7.105). Catalysed by 2-phospho-L-lactate/phosphoenolpyruvate guanylyltransferase: cofC.
- Enolpyruvoyl-2-diphospho-5'-guanosine + 7,8-Didemethyl-8-hydroxy-5-deazariboflavin => Dehydro coenzyme F420-0. Enolpyruvoyl-2-diphospho-5'-guanosine + 7,8-Didemethyl-8-hydroxy-5-deazariboflavin <=> GMP + Dehydro coenzyme F420-0 (R12648, EC 2.7.8.28). Catalysed by LPPG:FO 2-phospho-L-lactate transferase: F1737_02980, F1737_02990.
- Formate => CO2. Formate + Coenzyme F420 <=> CO2 + Reduced coenzyme F420 (R10797, EC 1.17.98.3). Catalysed by formate dehydrogenase (coenzyme F420) beta subunit: F1737_05525, F1737_05550; formate dehydrogenase (coenzyme F420) alpha subunit: F1737_05530, F1737_05555.
- Formylmethanofuran => Formate. Formylmethanofuran + H2O <=> Formate + Methanofuran (R08060, EC 1.2.7.12). Catalysed by formylmethanofuran dehydrogenase subunit A: F1737_00685, F1737_00700; formylmethanofuran dehydrogenase subunit B: F1737_00680, F1737_00705; formylmethanofuran dehydrogenase subunit C: F1737_00690, F1737_00695; formylmethanofuran dehydrogenase subunit D: F1737_00675, F1737_00710; formylmethanofuran dehydrogenase subunit E: F1737_01970, F1737_05110.
- Links Coenzyme M + 5-Methyl-H4SPT and 2-(Methylthio)ethanesulfonate + Tetrahydrosarcinapterin. 5-Methyl-H4SPT + Coenzyme M + 2 Sodium cation(side 1) <=> Tetrahydrosarcinapterin + 2-(Methylthio)ethanesulfonate + 2 Sodium cation(side 2) (R12291, EC 7.2.1.4). Catalysed by tetrahydromethanopterin S-methyltransferase subunit A: F1737_00925, mtrA; tetrahydromethanopterin S-methyltransferase subunit B: mtrB; tetrahydromethanopterin S-methyltransferase subunit C: F1737_00915; tetrahydromethanopterin S-methyltransferase subunit D: F1737_00910; tetrahydromethanopterin S-methyltransferase subunit E: F1737_00905; tetrahydromethanopterin S-methyltransferase subunit F: F1737_00930; tetrahydromethanopterin S-methyltransferase subunit H: F1737_00940.
- Acetyl-CoA => Pyruvate. 2 Reduced ferredoxin + Acetyl-CoA + CO2 + 2 H+ <=> 2 Oxidized ferredoxin + Pyruvate + CoA (R01196, EC 1.2.7.1). Catalysed by pyruvate ferredoxin oxidoreductase alpha subunit: porA (F1737_00135), porA (F1737_08365); pyruvate ferredoxin oxidoreductase beta subunit: F1737_00130, F1737_08370; pyruvate ferredoxin oxidoreductase delta subunit: F1737_00140, F1737_08355; pyruvate ferredoxin oxidoreductase gamma subunit: F1737_00145, F1737_08360.
- Pyruvate => Phosphoenolpyruvate. ATP + Pyruvate + H2O <=> AMP + Phosphoenolpyruvate + Orthophosphate (R00199, EC 2.7.9.2). Catalysed by pyruvate, water dikinase: ppsA (F1737_09310).
- Coenzyme F420 => Reduced coenzyme F420. Coenzyme F420 + Hydrogen <=> Reduced coenzyme F420 (R03025, EC 1.12.98.1). Catalysed by coenzyme F420 hydrogenase subunit alpha: frhA (F1737_08265); coenzyme F420 hydrogenase subunit beta: F1737_05595, frhB (F1737_08250); coenzyme F420 hydrogenase subunit delta: frhD (F1737_08260); coenzyme F420 hydrogenase subunit gamma: frhG (F1737_08255).
- 5,6,7,8-Tetrahydromethanopterin + Formaldehyde => 5,10-Methylenetetrahydromethanopterin. 5,6,7,8-Tetrahydromethanopterin + Formaldehyde <=> 5,10-Methylenetetrahydromethanopterin + H2O (R08058, EC 4.2.1.147). Catalysed by bifunctional enzyme Fae/Hps: F1737_07005.

## Other genes on the map
- atwA (F1737_02905): methyl coenzyme M reductase system, component A2 [K00400]
- mcrD (F1737_00885): methyl-coenzyme M reductase subunit D [K03422]

## Modules complete in this genome
- F420 biosynthesis, archaea (M00378)
- 2-Oxocarboxylic acid chain extension, 2-oxoglutarate => 2-oxoadipate => 2-oxopimelate => 2-oxosuberate (M00608)
- Methanogenesis, CO2 => methane (M00567)
